Quorum sensing - Megalodesulfovibrio gigas
KEGG pathway dgg02024
Organism: Megalodesulfovibrio gigas (Prokaryotes > Bacteria > Thermodesulfobacteriota > Megalodesulfovibrio)
Derived from the reference map by orthology, which does not show that the pathway is active here.
Class: Cellular Processes > Cellular community - prokaryotes

Quorum sensing (QS) is a regulatory system that allows bacteria to share information about cell density and adjust gene expression accordingly. All QS bacteria produce and release chemical signal molecules called autoinducers (AIs) that increase in concentration as a function of cell density. The most commonly studied AIs belong to one of the following three categories: acylated homoserine lactones, also referred to as AI-1, used by Gram-negative bacteria; peptide signals, used by Gram-positive bacteria; and AI-2, used by both Gram-negative and Gram-positive bacteria. QS can be divided into at least 4 steps: production of AIs by the bacterial cell; release of AIs, either actively or passively, into the surrounding environment; recognition of AIs by specific receptors; and leading to changes in gene regulation once they exceed a threshold concentration. The processes controlled by QS include virulence, competence, conjugation, antibiotic production, motility, sporulation, and biofilm formation.

## Genes
* DGI_0597: putative anthranilate synthase [K01657; EC 4.1.3.27]
* DGI_0598: putative glutamine amidotransferase of anthranilate synthase [K01658; EC 4.1.3.27]
* DGI_3171: putative glycosyl transferase family protein [K18101; EC 2.4.1.-]
* DGI_2975: putative antibiotic biosynthesis monooxygenase [K11530; EC 5.3.1.32]
* DGI_2481: putative protein ynjB [K02055]
* DGI_2483: putative ABC-type transporter, integral membrane subunit [K02053]
* DGI_2482: putative binding-protein-dependent transport system inner membrane protein [K02054]
* DGI_2479: putative Fe(3+)-transporting ATPase [K02052]
* DGI_1031: putative Extracellular ligand-binding receptor [K01999]
* DGI_1095: putative Extracellular ligand-binding receptor [K01999]
* DGI_1188: putative Extracellular ligand-binding receptor [K01999]
* DGI_2207: putative Extracellular ligand-binding receptor [K01999]
* DGI_2245: putative ABC transporter substrate binding protein precursor [K01999]
* DGI_2648: putative Extracellular ligand-binding receptor [K01999]
* DGI_2654: hypothetical protein [K01999]
* DGI_3134: putative ABC transporter substrate binding protein precursor [K01999]
* DGI_1029: putative inner-membrane translocator [K01997]
* DGI_1094: putative ABC-type transporter, integral membrane subunit [K01997]
* DGI_2206: putative branched-chain amino acid ABC-type transport system, permease component [K01997]
* DGI_2243: putative ABC transporter permease [K01997]
* DGI_2647: putative high-affinity branched-chain amino acid ABC transporter, permease protein LivH [K01997]
* DGI_3136: putative inner-membrane translocator [K01997]
* DGI_1030: putative inner-membrane translocator [K01998]
* DGI_1093: putative ABC-type branched-chain amino acid transport system, permease component [K01998]
* DGI_2205: putative inner-membrane translocator [K01998]
* DGI_2244: putative ABC transporter permease [K01998]
* DGI_2646: putative livM4 gene product [K01998]
* DGI_3137: putative ABC transporter permease [K01998]
* DGI_1096: putative Phosphonate-transporting ATPase [K01995]
* DGI_2204: putative ABC transporter related protein [K01995]
* DGI_2241: putative ABC transporter ATP-binding protein [K01995]
* DGI_2645: putative ABC transporter [K01995]
* DGI_3138: putative ABC transporter ATP-binding protein [K01995]
* DGI_1092: putative ABC transporter related protein [K01996]
* DGI_2203: putative ABC transporter ATP-binding protein [K01996]
* DGI_2246: putative ABC transporter-like protein [K01996]
* DGI_2644: putative ABC transporter [K01996]
* DGI_3139: putative Fe(3+)-transporting ATPase [K01996]
* DGI_1809: putative beta-lactamase domain protein [K13075; EC 3.1.1.81]
* DGI_1876: hypothetical protein [K13075; EC 3.1.1.81]
* DGI_2242: putative fatty-acid--CoA ligase [K01897; EC 6.2.1.3]
* DGI_2476: putative Long-chain-fatty-acid--CoA ligase [K01897; EC 6.2.1.3]
* DGI_3014: putative acyl-CoA synthetase (AMP-forming)/AMP-acid ligase II [K01897; EC 6.2.1.3]
* DGI_1604: hypothetical protein [K10914]
* DGI_1908: putative riboflavin biosynthesis protein RibD [K11752; EC 3.5.4.26, 1.1.1.193]
* DGI_1459: putative peptide ABC transporter substrate-binding protein [K02035]
* DGI_1458: putative ABC transporter [K02033]
* DGI_1457: putative binding-protein-dependent transport system inner membrane protein [K02034]
* DGI_1456: putative oligopeptide/dipeptide ABC transporter ATPase [K02031]
* DGI_1455: putative oligopeptide/dipeptide ABC transporter ATP-binding protein [K02032]
* DGI_2987: putative YidC/Oxa1 family membrane protein insertase [K03217]
* DGI_1768: putative preprotein translocase subunit SecE [K03073]
* DGI_0331: putative preprotein translocase subunit SecG [K03075]
* DGI_2813: putative preprotein translocase subunit SecY [K03076]
* DGI_2738: putative preprotein translocase subunit YajC [K03210]
* DGI_3107: putative preprotein translocase, SecA subunit [K03070; EC 7.4.2.8]
* DGI_0197: putative signal recognition particle-docking protein FtsY [K03110]
* DGI_3124: putative signal recognition particle protein [K03106; EC 3.6.5.4]
* DGI_1197: putative Crp/Fnr family transcriptional regulator
* DGI_2853: putative PAS domain S-box protein
